Organism: Marinobacter nanhaiticus D15-8W. Proteins placed by automatic annotation (unreviewed entries).

Sub-pathway: S-adenosyl-L-methionine from L-methionine
Step 1 of 1: methionine adenosyltransferase (EC 2.5.1.6). Genes: metK (J057_13651, N6X5L6)
  L-methionine + ATP + H2O = S-adenosyl-L-methionine + phosphate + diphosphate [RHEA:21080]

Pathway: S-adenosyl-L-methionine biosynthesis (amino-acid biosynthesis) in Marinobacter nanhaiticus D15-8W.
